Alternate Carbon Metabolism in Legionella longbeachae NSW150
Subsystem of EMBL GEMs Legionella longbeachae NSW150, a genome-scale metabolic model of Legionella longbeachae NSW150. It holds 53 reactions and 46 genes.
The model file names no subsystems; reactions are grouped by the subsystem or pathway that their identifiers have in BiGG, VMH, KEGG or MetaCyc, so a group may be only a fragment of its pathway.

reaction | equation | compartment | EC | gene rule | PMID
12PPDt: S-Propane-1,2-diol facilitated transport | (S)-Propane-1,2-diol [extracellular space] <-> (S)-Propane-1,2-diol [cytosol] | several | - | - | -
LCARS: Lacaldehyde reductase (S-propane-1,2-diol forming) | H+ + L-Lactaldehyde + NADH <-> (S)-Propane-1,2-diol + NAD+ | cytosol | 1.1.1.77 | LLO_RS12620 [WP_003635778_1] or LLO_RS05695 [WP_012978990_1] | -
5DGLCNR: 5-dehydro-D-gluconate reductase | 5-Dehydro-D-gluconate + H+ + NADPH <-> D-Gluconate + NADP+ | cytosol | 1.1.1.69 | LLO_RS08075 [WP_003631634_1] | -
A5PISO: Arabinose-5-phosphate isomerase | D-Ribulose 5-phosphate <-> D-Arabinose 5-phosphate | cytosol | 5.3.1.13 | LLO_RS10310 [WP_003636738_1] | -
ACM6PH: N-acetylmuramate 6-phosphate hydrolase | N-acetylmuramate 6-phosphate + H2O -> N-Acetyl-D-glucosamine 6-phosphate + D-Lactate | cytosol | 4.2.1.126 | - | -
AGDC: N-acetylglucosamine-6-phosphate deacetylase | N-Acetyl-D-glucosamine 6-phosphate + H2O -> Acetate + D-Glucosamine 6-phosphate | cytosol | 3.5.1.25 | LLO_RS05170 [WP_003632335_1] | -
ALCD1: Alcohol dehydrogenase (methanol) | Methanol + NAD+ <-> Formaldehyde + H+ + NADH | cytosol | 1.1.1.244 | LLO_RS05695 [WP_012978990_1] | -
ALCD19: Alcohol dehydrogenase (glycerol) | D-Glyceraldehyde + H+ + NADH <-> Glycerol + NAD+ | cytosol | 1.1.1.72 | LLO_RS12580 [WP_003635791_1] or LLO_RS05695 [WP_012978990_1] | -
GLYK: Glycerol kinase | ATP + Glycerol -> ADP + Glycerol 3-phosphate + H+ | cytosol | 2.7.1.30 | glpK [WP_003631727_1] | -
G3PD2: Glycerol-3-phosphate dehydrogenase (NADP) | Glycerol 3-phosphate + NADP+ <-> Dihydroxyacetone phosphate + H+ + NADPH | cytosol | 1.1.1.94 | LLO_RS02980 [WP_012978825_1] | -
ALCD4: Alcohol dehydrogenase (butanol) | NAD+ + Butanol <-> Butanal + H+ + NADH | cytosol | 1.1.1, 1.1.1.- | LLO_RS05695 [WP_012978990_1] | -
BUTAFDOR: Butyraldehyde:ferredoxin oxidoreductase | Butanal + H2O + Ferredoxin (oxidized form 4:2) <-> Butyrate (n-C4:0) + 3 H+ + Ferredoxin (reduced form 4:2) | cytosol | - | - | -
VOR1b: 4-methyl-2-oxopentaoate dehydrogenase (ferredoxin) | 4-Methyl-2-oxopentanoate + CoA + Ferredoxin (oxidized form 4:2) <-> CO2 + H+ + Isovaleryl-CoA + Ferredoxin (reduced form 4:2) | cytosol | - | - | -
VOR2b: 3-methyl-2-oxobutanoate dehydrogenase (ferredoxin) | 3-Methyl-2-oxobutanoate + CoA + Ferredoxin (oxidized form 4:2) <-> CO2 + H+ + Isobutyryl-CoA + Ferredoxin (reduced form 4:2) | cytosol | - | - | -
ALDD19xr: Aldehyde dehydrogenase (phenylacetaldehyde, NAD) | H2O + NAD+ + Phenylacetaldehyde <-> 2 H+ + NADH + Phenylacetic acid | cytosol | 1.2.1.5 | LLO_RS05690 [WP_041818988_1] | -
PACCOAL: Phenylacetate-CoA ligase | ATP + CoA + Phenylacetic acid -> AMP + Phenylacetyl-CoA + Diphosphate | cytosol | 6.2.1.30 | LLO_RS14325 [WP_003635059_1] | -
ALLTAMH: Allantoate amidohydrolase | Allantoate + 2 H+ + 2 H2O -> CO2 + 2 Ammonium + (-)-Ureidoglycolate | cytosol | 3.5.3.9 | - | -
ARABDI: L-fucose isomerase | D Arabinose <-> D-Ribulose | cytosol | 5.3.1.3 | mutS [WP_003632209_1] | -
CDGUNPD: 3,5-cyclic-nucleotide phosphodiesterase | H2O + Cyclic diguanosine monophosphate -> H+ + 5-Phosphoguanylyl(3->5)guanosine | cytosol | - | LLO_RS06405 [WP_003632028_1] or LLO_RS05925 [WP_003632139_1] or LLO_RS03890 [WP_003632625_1] or WP_003634545.1 or LLO_RS14080 [WP_003635148_1] or LLO_RS09925 [WP_003636841_1] or LLO_RS03410 [WP_012978847_1] or LLO_RS15340 [WP_012979465_1] | -
CYTDH: Cytidine hydrolase | Cytidine + H2O -> Cytosine + D-Ribose | cytosol | 3.2.2.8 | LLO_RS12940 [WP_003635664_1] | -
RBK: Ribokinase | ATP + D-Ribose -> ADP + H+ + Alpha-D-Ribose 5-phosphate | cytosol | 2.7.1.15 | LLO_RS02315 [WP_003633131_1] | -
PPM: Phosphopentomutase | Alpha-D-Ribose 1-phosphate <-> Alpha-D-Ribose 5-phosphate | cytosol | 5.4.2, 5.4.2.2, 5.4.2.7 | LLO_RS13030 [WP_003635631_1] | -
FORCT: Formyl-CoA Transferase | Formyl-CoA + Oxalate <-> Formate + Oxalyl-CoA | cytosol | 2.8.3.16 | LLO_RS06155 [WP_003632086_1] | -
FRUK: Fructose-1-phosphate kinase | ATP + D-Fructose 1-phosphate -> ADP + D-Fructose 1,6-bisphosphate + H+ | cytosol | 2.7.1.56 | LLO_RS02315 [WP_003633131_1] | -
GALKr: Galactokinase | ATP + D-Galactose <-> ADP + Alpha-D-Galactose 1-phosphate + H+ | cytosol | 2.7.1.6 | - | -
UGLT: UDPglucose--hexose-1-phosphate uridylyltransferase | Alpha-D-Galactose 1-phosphate + UDPglucose <-> D-Glucose 1-phosphate + UDPgalactose | cytosol | 2.7.7.12 | - | -
PGMT: Phosphoglucomutase | D-Glucose 1-phosphate <-> D-Glucose 6-phosphate | cytosol | 5.4.2.5 | LLO_RS03870 [WP_003632629_1] | -
UDPG4E: UDPglucose 4-epimerase | UDPglucose <-> UDPgalactose | cytosol | 5.1.3.2 | LLO_RS01215 [WP_003633435_1] or galE [WP_003634443_1] or LLO_RS10560 [WP_003636643_1] | -
GUR1PPpp: Glucuronate 1-phosphate phosphatase (periplasm) | D-Glucuronate 1-phosphate + H2O -> D-Glucuronate + Phosphate | periplasm | - | - | -
HPYRRx: Hydroxypyruvate reductase (NADH) | H+ + Hydroxypyruvate + NADH -> (R)-Glycerate + NAD+ | cytosol | 1.1.1.81 | LLO_RS07290 [WP_012979053_1] | -
IDOND: L-idonate 5-dehydrogenase | 5-Dehydro-D-gluconate + H+ + NADH <-> L-Idonate + NAD+ | cytosol | 1.1.1.366 | - | -
INOSR: Ketoinositol reductase | Myo-Inositol + NADP+ <-> H+ + NADPH + 2-Inosose | cytosol | - | iolG [WP_003636293_1] | -
LCADi: Lactaldehyde dehydrogenase | H2O + L-Lactaldehyde + NAD+ -> 2 H+ + L-Lactate + NADH | cytosol | 1.2.1.22 | LLO_RS12580 [WP_003635791_1] | -
OP4ENH: 2-oxopent-4-enoate hydratase | H2O + 2-Oxopent-4-enoate -> 4-Hydroxy-2-oxopentanoate | cytosol | 4.2.1.80 | - | -
HOPNTAL: 4-hydroxy-2-oxopentanoate aldolase | 4-Hydroxy-2-oxopentanoate -> Acetaldehyde + Pyruvate | cytosol | 4.1.3.39 | LLO_RS01885 [WP_003633247_1] | -
ALDD2x: Aldehyde dehydrogenase (acetaldehyde, NAD) | Acetaldehyde + H2O + NAD+ -> Acetate + 2 H+ + NADH | cytosol | 1.2.1.5 | LLO_RS12620 [WP_003635778_1] or amaB [WP_003636108_1] or LLO_RS15865 [WP_041819189_1] | -
MCITL2: Methylisocitrate lyase | Methylisocitrate <-> Pyruvate + Succinate | cytosol | 4.1.3.30 | prpB [WP_003631663_1] | -
PPCSCT: Propanoyl-CoA: succinate CoA-transferase | Propanoyl-CoA + Succinate -> Propionate (n-C3:0) + Succinyl-CoA | cytosol | 2.8.3.1 | LLO_RS15285 [WP_003634754_1] | -
ACCOAL: Acetate-CoA ligase (ADP-forming) | ATP + CoA + Propionate (n-C3:0) -> ADP + Phosphate + Propanoyl-CoA | cytosol | 6.2.1.13 | acs [WP_003634224_1] | -
MCITS: 2-methylcitrate synthase | H2O + Oxaloacetate + Propanoyl-CoA -> 2-Methylcitrate + CoA + H+ | cytosol | 2.3.3.5 | prpC [WP_003631662_1] | -
MCITD: 2-methylcitrate dehydratase | 2-Methylcitrate -> Cis-2-Methylaconitate + H2O | cytosol | 4.2.1.79 | LLO_RS07965 [WP_003631661_1] | -
MICITDr: 2-methylisocitrate dehydratase | Cis-2-Methylaconitate + H2O <-> Methylisocitrate | cytosol | 4.2.1.99 | LLO_RS02325 [WP_003633129_1] or acnA [WP_003637090_1] | -
PTA2: Phosphate acetyltransferase | Phosphate + Propanoyl-CoA -> CoA + Propanoyl phosphate | cytosol | 2.3.1.8 | - | -
PPAKr: Propionate kinase | ADP + Propanoyl phosphate <-> ATP + Propionate (n-C3:0) | cytosol | 2.7.2.15 | LLO_RS11990 [WP_003636060_1] | -
PGLYCP: Phosphoglycolate phosphatase | 2-Phosphoglycolate + H2O -> Glycolate + Phosphate | cytosol | 3.1.3.18 | LLO_RS03055 [WP_003632927_1] or LLO_RS12025 [WP_003636044_1] | -
GLYCTO2: Glycolate oxidase | Glycolate + Ubiquinone-8 -> Glyoxylate + Ubiquinol-8 | cytosol | - | LLO_RS15325 [WP_003634739_1] | -
GLYCTO3: Glycolate oxidase | Glycolate + Menaquinone 8 -> Glyoxylate + Menaquinol 8 | cytosol | - | LLO_RS15325 [WP_003634739_1] | -
GLYCTO4: Glycolate oxidase | 2-Demethylmenaquinone 8 + Glycolate -> 2-Demethylmenaquinol 8 + Glyoxylate | cytosol | - | LLO_RS15325 [WP_003634739_1] | -
PMANM: Phosphomannomutase | D-Mannose 1-phosphate <-> D-Mannose 6-phosphate | cytosol | 5.4.2.8 | LLO_RS15470 [WP_003634672_1] | -
PPM2: Phosphopentomutase 2 (deoxyribose) | 2-Deoxy-D-ribose 1-phosphate <-> 2-Deoxy-D-ribose 5-phosphate | cytosol | 5.4.2.7 | LLO_RS13030 [WP_003635631_1] | -
DRPA: Deoxyribose-phosphate aldolase | 2-Deoxy-D-ribose 5-phosphate -> Acetaldehyde + Glyceraldehyde 3-phosphate | cytosol | 4.1.2.4 | deoC [WP_003636983_1] | -
TREH: Alpha,alpha-trehalase | H2O + Trehalose -> 2 D-Glucose | cytosol | 3.2.1.28 | LLO_RS17380 [WP_012979567_1] | -
URIH: Uridine hydrolase | H2O + Uridine -> D-Ribose + Uracil | cytosol | 3.2.2.3 | LLO_RS12940 [WP_003635664_1] | -